GMP biosynthesis via salvage pathway in Candidatus Pantoea soli

Class: Purine metabolism. Proteins placed by automatic annotation (unreviewed entries).

Sub-pathway: GMP from guanine
Step 1 of 1: hypoxanthine phosphoribosyltransferase (EC 2.4.2.8); xanthine phosphoribosyltransferase (EC 2.4.2.22). Genes: gpt (D8B20_04005, A0A518XAA6)
  GMP + diphosphate = guanine + 5-phospho-alpha-D-ribose 1-diphosphate [RHEA:25424]
  IMP + diphosphate = hypoxanthine + 5-phospho-alpha-D-ribose 1-diphosphate [RHEA:17973]
  XMP + diphosphate = xanthine + 5-phospho-alpha-D-ribose 1-diphosphate [RHEA:10800]

Not placed at a step:
Member: inosine kinase (EC 2.7.1.73). Genes: gsk (D8B20_04795, A0A518XAN3)
  inosine + ATP = IMP + ADP + H(+) [RHEA:21140]
  guanosine + ATP = GMP + ADP + H(+) [RHEA:27710]
